Organism: Thermoanaerobacter thermohydrosulfuricus WC1. Proteins placed by automatic annotation (unreviewed entries).

Sub-pathway: 1-deoxy-D-xylulose 5-phosphate from D-glyceraldehyde 3-phosphate and pyruvate
Step 1 of 1: 1-deoxy-D-xylulose-5-phosphate synthase (EC 2.2.1.7). Genes: dxs (TthWC1_0223, M8CSQ0)
  D-glyceraldehyde 3-phosphate + pyruvate + H(+) = 1-deoxy-D-xylulose 5-phosphate + CO2 [RHEA:12605]

Pathway: 1-deoxy-D-xylulose 5-phosphate biosynthesis (metabolic intermediate biosynthesis) in Thermoanaerobacter thermohydrosulfuricus WC1.
